Response of endothelial cells to shear stress

Organism: Canis familiaris
Source: Reactome R-CFA-9860931; GO: cellular response to endogenous stimulus (GO:0071495)

Inferred computationally, by protein orthology, from the curated human pathway; names of forms and residue numbers follow that pathway's proteins.

Parent pathway: Cellular responses to mechanical stimuli
Sub-pathways:
- Turbulent (oscillatory, disturbed) flow shear stress activates signaling by PIEZO1 and integrins in endothelial cells
- High laminar flow shear stress activates signaling by PIEZO1 and PECAM1:CDH5:KDR in endothelial cells

References, PMID: 26168216, 25119035, 16163360, 10376603, 37863105, 31205027, 27595237, 17596297, 36603156, 37615786, 34055807, 33543538, 34499618, 37163659, 30194266, 37595342, 37225873, 33422128

Participating genes (sub-pathways included) (48): A0A8I3MNH4, A0A8I3PNY6, A0A8I3RYN2, ABL1, ADM, ANXA2, CALCRL, CAPN2, CAPNS1, CHUK, GNA11, GNAQ, GNAS, GNB1, GNB2, GNB3, GNB4, GNB5, GNG11, GNG13, GNG2, GNG3, GNG4, GNG8, GNGT1, GNGT2, IKBKB, IKBKE, IKBKG, ITGA5, ITGAV, ITGB1, ITGB3, LOC119877015, P2RY2, PDE4D, PDPK1, PKN2, PPP2CA, PPP2R1A, PPP2R1B, PPP2R2A, PTK2, PTPN1, RAMP2, STAT1, TRPV4, VCL